Pathway: Mannose type O-glycan biosynthesis - Phocoena sinus (vaquita)
KEGG pathway psiu00515
Organism: Phocoena sinus (vaquita) (Eukaryotes > Animals > Mammals > Artiodactyla)
Genes are placed on KEGG's reference pathway by orthology. The organism may not use every step.
Class: Metabolism > Glycan biosynthesis and metabolism

O-glycan biosynthesis, mannose type (core M3) (module M00872, complete in this genome)
1) Dolichyl phosphate D-mannose + [Protein]-L-serine => (Man)1 (Ser/Thr)1. Dolichyl phosphate D-mannose + [Protein]-L-serine <=> Dolichyl phosphate + G13027 (R07620, EC 2.4.1.109). Catalysed by dolichyl-phosphate-mannose-protein mannosyltransferase: POMT2 (116748487), POMT1 (116755217).
2) (Man)1 (Ser/Thr)1 => (GlcNAc)1 (Man)1 (Ser/Thr)1. UDP-N-acetyl-D-glucosamine + G13027 <=> UDP + G13087 (R11407, EC 2.4.1.312). Catalysed by protein O-mannose beta-1,4-N-acetylglucosaminyltransferase: POMGNT2 (116762893).
3) (GlcNAc)1 (Man)1 (Ser/Thr)1 => O-mannose core M3. G13087 + UDP-N-acetyl-D-galactosamine <=> O-mannose core M3 + UDP (R12292, EC 2.4.1.313). Catalysed by beta-1,3-N-acetylgalactosaminyltransferase 2: B3GALNT2 (116741479).
4) O-mannose core M3 => Phospho-core M3. O-mannose core M3 + ATP <=> Phospho-core M3 + ADP (R12293, EC 2.7.1.183). Catalysed by glycoprotein-mannosyl O6-kinase: POMK (116746716).
5) New starting compound: CTP + D-Ribitol 5-phosphate => CDP-ribitol. CTP + D-Ribitol 5-phosphate <=> Diphosphate + CDP-ribitol (R02921, EC 2.7.7.40). Catalysed by D-ribitol-5-phosphate cytidylyltransferase: CRPPA (116759842).
6) CDP-ribitol + Phospho-core M3 => (GalNAc)1 (GlcNAc)1 (Man)1 (Rib-ol)1 (P)2 (Ser/Thr)1. Phospho-core M3 + CDP-ribitol <=> G13093 + CMP (R12294, EC 2.7.8.-). Catalysed by fukutin: FKTN (116755691).
7) (GalNAc)1 (GlcNAc)1 (Man)1 (Rib-ol)1 (P)2 (Ser/Thr)1 => (GalNAc)1 (GlcNAc)1 (Man)1 (Rib-ol)2 (P)3 (Ser/Thr)1. G13093 + CDP-ribitol <=> G13094 + CMP (R12295, EC 2.7.8.-). Catalysed by fukutin-related protein: FKRP (116743902).
8) (GalNAc)1 (GlcNAc)1 (Man)1 (Rib-ol)2 (P)3 (Ser/Thr)1 => (GalNAc)1 (GlcNAc)1 (Man)1 (Rib-ol)2 (Xyl)1 (P)3 (Ser/Thr)1. UDP-D-xylose + G13094 <=> UDP + G13095 (R12244, EC 2.4.2.61). Catalysed by alpha-dystroglycan beta1,4-xylosyltransferase: 116761140, RXYLT1 (116761329).
9) (GalNAc)1 (GlcNAc)1 (Man)1 (Rib-ol)2 (Xyl)1 (P)3 (Ser/Thr)1 => (GalNAc)1 (GlcA)1 (GlcNAc)1 (Man)1 (Rib-ol)2 (Xyl)1 (P)3 (Ser/Thr)1. G13095 + UDP-D-glucuronate <=> G13096 + UDP (R12296, EC 2.4.1.-). Catalysed by beta-1,4-glucuronyltransferase 1: B4GAT1 (116757851).
10) (GalNAc)1 (GlcA)1 (GlcNAc)1 (Man)1 (Rib-ol)2 (Xyl)1 (P)3 (Ser/Thr)1 => (GalNAc)1 (GlcA)1 (GlcNAc)1 (Man)1 (Rib-ol)2 (Xyl)2 (P)3 (Ser/Thr)1. G13096 + UDP-D-xylose <=> G13097 + UDP (R12297, EC 2.4.2.-). Catalysed by glycosyltransferase-like protein LARGE: LARGE2 (116757673), LARGE1 (116760267).
11) (GalNAc)1 (GlcA)1 (GlcNAc)1 (Man)1 (Rib-ol)2 (Xyl)2 (P)3 (Ser/Thr)1 => (GalNAc)1 (GlcA)2 (GlcNAc)1 (Man)1 (Rib-ol)2 (Xyl)2 (P)3 (Ser/Thr)1. G13097 + UDP-D-glucuronate <=> G13098 + UDP (R12298, EC 2.4.1.-). Catalysed by glycosyltransferase-like protein LARGE: LARGE2, LARGE1.

Further reactions
  (Man)1 (Ser/Thr)1 => (GlcNAc)1 (Man)1 (Ser/Thr)1. UDP-N-acetyl-D-glucosamine + G13027 <=> UDP + G13026 (R07619, EC 2.4.1.-). Catalysed by beta-1,2-N-acetylglucosaminyltransferase: POMGNT1 (116760417).
  (GlcNAc)1 (Man)1 (Ser/Thr)1 => (GlcNAc)2 (Man)1 (Ser/Thr)1. UDP-N-acetyl-D-glucosamine + G13026 <=> UDP + G13028 (R07621, EC 2.4.1.-). Catalysed by mannosyl alpha-1,6-glycoprotein beta-1,6-N-acetyl-glucosaminyltransferase, isozyme B: MGAT5B (116745787).

Other genes on the map
  B3GAT1 (116758132): galactosylgalactosylxylosylprotein 3-beta-glucuronosyltransferase 1 isoform X1 [K00735; EC 2.4.1.135]
  ST3GAL3 (116754509): CMP-N-acetylneuraminate-beta-1,4-galactoside alpha-2,3-sialyltransferase isoform X1 [K00781; EC 2.4.3.6]
  FUT9 (116763692): alpha-(1,3)-fucosyltransferase 9 [K03663; EC 2.4.1.152]
  FUT4 (116758656): galactoside alpha-1,3-fucosyltransferase 4 [K07632; EC 2.4.1.-]
  B4GALT1 (116755411): beta-1,4-galactosyltransferase 1 isoform X1 [K07966; EC 2.4.1.22, 2.4.1.90, 2.4.1.38, 2.4.1.-]
  B4GALT2 (116753649): beta-1,4-galactosyltransferase 2 [K07967; EC 2.4.1.22, 2.4.1.90, 2.4.1.38, 2.4.1.-]
  B4GALT3 (116759288): beta-1,4-galactosyltransferase 3 [K07968; EC 2.4.1.90, 2.4.1.38, 2.4.1.-]
  CHST10 (116764314): carbohydrate 3-sulfotransferase 10 [K09674; EC 2.8.2.-]
  B3GAT2 (116763789): galactosylgalactosylxylosylprotein 3-beta-glucuronosyltransferase 2 [K10157; EC 2.4.1.135]

Modules complete in this genome
  O-glycan biosynthesis, mannose type (core M3) (M00872)
